Organism: Enterobacter cloacae subsp. cloacae ATCC 13047. Proteins placed by automatic annotation (unreviewed entries).

Sub-pathway: protein N(6)-(lipoyl)lysine from octanoyl-[acyl-carrier-protein]
Step 1 of 2: lipoyl(octanoyl) transferase (EC 2.3.1.181). Genes: lipB (ECL_03065, A0A0H3CLX7)
  octanoyl-[ACP] + L-lysyl-[protein] = N(6)-octanoyl-L-lysyl-[protein] + holo-[ACP] + H(+) [RHEA:17665]
Step 2 of 2: lipoyl synthase (EC 2.8.1.8). Genes: lipA (ECL_03067, A0A0H3CN60)
  [[Fe-S] cluster scaffold protein carrying a second [4Fe-4S](2+) cluster] + N(6)-octanoyl-L-lysyl-[protein] + 2 oxidized [2Fe-2S]-[ferredoxin] + 2 S-adenosyl-L-methionine + 4 H(+) = [[Fe-S] cluster scaffold protein] + N(6)-[(R)-dihydrolipoyl]-L-lysyl-[protein] + 4 Fe(3+) + 2 hydrogen sulfide + 2 5'-deoxyadenosine + 2 L-methionine + 2 reduced [2Fe-2S]-[ferredoxin] [RHEA:16585]

Pathway: protein lipoylation via endogenous pathway (protein modification) in Enterobacter cloacae subsp. cloacae ATCC 13047.
